CRISPR-Cas system in Pukyongiella litopenaei SH-1

Genome GCF_003008555.2 (Alphaproteobacteria); 1 of 46 orthologous groups present.

- Csa3, CRISPR-associated protein Csa3, CARF domain (COG3415): C6Y53_RS05100 (WP_106471447.1, 128 aa), C6Y53_RS06210 (WP_106471649.1, 128 aa), C6Y53_RS14645 (WP_106473102.1, 313 aa), C6Y53_RS19205 (WP_146681743.1, 450 aa)
Not found in this genome: Cas3 (COG1203), Csm5 (COG1332), Cmr4 (COG1336), Csm3 (COG1337), Cas2 (COG1343), Cas10 (COG1353), Cmr1 (COG1367), Csm2 (COG1421), Cas4 (COG1468), Csx1 (COG1517), Cas1 (COG1518), Csm4 (COG1567), Cas6 (COG1583), Cmr6 (COG1604), Cas5 (COG1688), Cmr3 (COG1769), Cas7 (COG1857), Cas3 (COG2254), Cmr5 (COG3337), Cas9 (COG3513), Cas7 (COG3649), Csm6 (COG4006), Cas4 (COG4343), Cas6a (COG5551), Cas10d (COG5930), Cas12a (COG5931), Cas3f (COG5932), Cas5f (COG5933), Cas6e (COG5934), Cas6f (COG5935), Cas7f (COG5936), Cas8a4 (COG5937), Cas8b1 (COG5938), Cas8b2 (COG5939), Cas8b3 (COG5940), Cas8c (COG5941), Cas8e (COG5942), Cas8f (COG5943), Cas8g1 (COG5944), Csb1gr7 (COG5945), Csb5gr5 (COG5946), Csc1gr5 (COG5947), Csc2gr7 (COG5948), Cse2gr11 (COG5949), Csx10gr5 (COG5950)
